A pathway in Danio rerio.

How the pathway is wired (the order is not curated; it follows the arrows of the diagram):
1. Aging stimulates Reactive oxygen species
2. Reactive oxygen species stimulates mapk10
3. mapk10 -| star
4. mapk10 stimulates The number of follicles and Corpora lutea declines
5. mapk10 stimulates baxa (LOC100004321)
6. star binds cyp11a1 (cyp11a1.1)
7. cyp11a1 (cyp11a1.1) binds tdh2
8. tdh2 stimulates Progesterone
9. tdh2 stimulates Estradiol-17beta
10. Progesterone -| Ovarian functional degeneration
11. Ovarian functional degeneration stimulates Apoptosis
12. Ovarian functional degeneration stimulates Ovarian failure
13. Apoptosis stimulates Ovarian failure
14. Estradiol-17beta -| Ovarian functional degeneration
15. The number of follicles and Corpora lutea declines stimulates Size of ovaries decline
16. Size of ovaries decline stimulates Ovarian structural degeneration
17. Ovarian structural degeneration stimulates Apoptosis
18. Ovarian structural degeneration stimulates Ovarian failure
19. baxa (LOC100004321) stimulates Cytochrome C
20. Cytochrome C stimulates casp3b
21. casp3b stimulates parp2
22. parp2 stimulates Apoptosis
23. Peroxiredoxin-2 -| Reactive oxygen species
24. Peroxiredoxin-2 -| mapk10

Members (7): cyp11a1.1, tdh2, mapk10, casp3b, star, LOC100004321, parp2

Compounds: Cytochrome C, Reactive oxygen species, Estradiol-17beta, Progesterone

This is the pathway: Peroxiredoxin 2 induced ovarian failure
Danio rerio pathway, WikiPathways WP4873
This pathway was inferred from Mus musculus pathway [WP4835_109250.gpml] with a 62.0% conversion rate.
Classified as: infertility; c-Jun N-terminal kinases MAPK signaling pathway; ovarian dysfunction

This pathway summarizes the influence of reactive oxygen species on ovarian aging, ovarian failure and therefore female infertility.

Notes on components:
- cyp11a1 (cyp11a1.1): Mitochondrial
- star: Mitichondrial
References:
- Park SJ et al. (2018) Peroxiredoxin 2 deficiency accelerates age-related ovarian failure through the reactive oxygen species-mediated JNK pathway in mice. Free Radic Biol Med. PMID 29778464